Cell cycle organisation > mitosis and meiosis > meiotic recombination > DNA strand exchange
Cenchrus purpureus, MapMan bin assignment (PLAZA 5.0)

Identifier: 13.3.5.4
Parent bin: Cell cycle organisation > mitosis and meiosis > meiotic recombination
Child terms with annotated genes: Cell cycle organisation > mitosis and meiosis > meiotic recombination > DNA strand exchange > recombinase (DMC1) (5); Cell cycle organisation > mitosis and meiosis > meiotic recombination > DNA strand exchange > DMC1-recruitment protein (BRCA2) (2); Cell cycle organisation > mitosis and meiosis > meiotic recombination > DNA strand exchange > RAD51c-XRCC3 accessory DSB repair heterodimer (3); Cell cycle organisation > mitosis and meiosis > meiotic recombination > DNA strand exchange > RPA presynaptic filament assembly factor complex (25); Cell cycle organisation > mitosis and meiosis > meiotic recombination > DNA strand exchange > HOP2-MND1 presynaptic filament stabilization complex (4)

Cell cycle organisation > mitosis and meiosis > meiotic recombination > DNA strand exchange > recombinase (DMC1) (5):
GWHGAORA003899, GWHGAORA005509, GWHGAORA010620, GWHGAORA040446, GWHGAORA042934

Cell cycle organisation > mitosis and meiosis > meiotic recombination > DNA strand exchange > DMC1-recruitment protein (BRCA2) (2):
- GWHGAORA033737
- GWHGAORA041212

Cell cycle organisation > mitosis and meiosis > meiotic recombination > DNA strand exchange > RAD51c-XRCC3 accessory DSB repair heterodimer (3):
GWHGAORA024048 GWHGAORA032611 GWHGAORA059462

Cell cycle organisation > mitosis and meiosis > meiotic recombination > DNA strand exchange > RPA presynaptic filament assembly factor complex (25):
- GWHGAORA033154
- GWHGAORA057489
- GWHGAORA057475
- GWHGAORA059958
- GWHGAORA039671
- GWHGAORA040144
- GWHGAORA060977
- GWHGAORA065210
- GWHGAORA042576
- GWHGAORA004663
- GWHGAORA061340
- GWHGAORA023763
- GWHGAORA005427
- GWHGAORA025888
- GWHGAORA025457
- GWHGAORA055057
- GWHGAORA043866
- GWHGAORA047064
- GWHGAORA004662
- GWHGAORA029007
- GWHGAORA011747
- GWHGAORA025499
- GWHGAORA041819
- GWHGAORA039633
- GWHGAORA026726

Cell cycle organisation > mitosis and meiosis > meiotic recombination > DNA strand exchange > HOP2-MND1 presynaptic filament stabilization complex (4):
GWHGAORA008616, GWHGAORA008885, GWHGAORA019357, GWHGAORA051254
